AC216247.3_FG001 targets
Zea mays, PlantRegMap

Family: HSF
Method: promoter scan with the factor's binding motif, no further support

Genes with the motif in their promoter (566):
GRMZM2G314656, GRMZM5G889780, AC206698.2_FG002, GRMZM2G041388, AC196709.3_FG001, GRMZM2G419455, GRMZM2G138936, GRMZM5G830457, GRMZM2G102657, GRMZM2G166782, GRMZM2G088896, GRMZM5G842965, GRMZM2G463318, GRMZM2G056912, aos1, GRMZM2G090981, GRMZM2G050218, GRMZM2G043843, GRMZM2G458888, GRMZM2G446921, GRMZM2G019106, AC205269.3_FG003, GRMZM2G142640, GRMZM2G077858, GRMZM2G030312,
GRMZM2G103214, GRMZM2G339728, GRMZM5G822563, GRMZM2G370302, GRMZM2G041866, GRMZM2G554653, GRMZM2G108772, GRMZM2G038820, GRMZM5G813217, GRMZM2G440849, AC194428.3_FG006, GRMZM2G134325, GRMZM6G685663, GRMZM2G049176, GRMZM5G864407, GRMZM2G370155, GRMZM2G036764, GRMZM2G067642, GRMZM2G045155, GRMZM2G319603, GRMZM5G860607, GRMZM2G122793, GRMZM2G123514, GRMZM2G406075, GRMZM2G177539,
GRMZM2G135664, GRMZM2G153252, GRMZM2G055641, GRMZM5G898740, GRMZM2G118515, GRMZM2G118637, GRMZM2G152889, GRMZM2G114362, GRMZM5G898735, GRMZM2G056419, GRMZM2G471525, GRMZM2G102365, GRMZM2G127139, GRMZM2G015534, GRMZM2G163843, GRMZM2G042036, GRMZM2G012455, GRMZM2G079949, GRMZM2G122615, GRMZM2G117166, GRMZM2G149474, GRMZM2G051782, GRMZM2G380457, GRMZM2G082362, GRMZM2G107672,
GRMZM2G114692, GRMZM2G315349, GRMZM2G124886, GRMZM5G833660, GRMZM2G117989, GRMZM2G030016, GRMZM2G093372, GRMZM2G058276, GRMZM2G346706, GRMZM2G081782, GRMZM2G161004, AC233883.1_FG001, GRMZM2G323719, GRMZM2G099003, GRMZM2G380605, AC194039.4_FG009, GRMZM2G034326, GRMZM2G092925, AC194719.3_FG002, GRMZM5G861451, GRMZM5G827026, GRMZM2G431033, GRMZM2G145870, GRMZM5G881824, GRMZM2G361066,
GRMZM2G159538, GRMZM2G159285, GRMZM2G044775, GRMZM2G077696, GRMZM2G541230, GRMZM2G103955, GRMZM2G472231, GRMZM2G017269, GRMZM2G167786, GRMZM2G071987, GRMZM2G087323, AC193430.3_FG008, GRMZM5G802801, GRMZM2G319123, GRMZM2G169013, GRMZM2G140549, GRMZM2G015368, GRMZM2G089562, GRMZM2G426213, GRMZM2G377090, GRMZM2G399641, GRMZM2G041418, GRMZM2G135808, GRMZM2G120794, GRMZM2G054252,
AC196065.3_FG001, GRMZM2G351239, GRMZM2G105755, AC234166.1_FG001, AC186669.3_FG002, AC226346.2_FG004, pco097024a, AC186611.4_FG005, AC206198.3_FG001, GRMZM2G021661, GRMZM2G015854, GRMZM2G112238, AC208341.4_FG006, GRMZM2G032267, GRMZM2G145059, GRMZM2G156529, GRMZM2G523414, GRMZM2G132995, GRMZM2G140994, GRMZM2G473367, GRMZM2G180160, GRMZM2G026562, GRMZM2G172300, GRMZM2G453488, GRMZM2G050418,
GRMZM2G036921, GRMZM2G123499, GRMZM2G170455, GRMZM2G133968, GRMZM5G861168, GRMZM2G178807, GRMZM2G069254, GRMZM2G069008, GRMZM2G011919, AC196957.3_FG005, GRMZM2G098869, GRMZM2G474451, GRMZM5G823135, GRMZM2G071750, GRMZM5G887975, GRMZM2G173721, GRMZM2G344388, GRMZM2G019919, GRMZM2G161377, GRMZM2G009940, GRMZM2G086163, GRMZM2G179848, GRMZM2G122280, GRMZM2G399112, GRMZM2G040102,
GRMZM2G147319, GRMZM2G378130, GRMZM5G836182, GRMZM2G051750, GRMZM2G344725, AC203439.3_FG005, GRMZM2G164645, GRMZM2G050825, GRMZM2G371276, GRMZM2G014709, GRMZM5G892025, GRMZM2G054393, GRMZM2G072890, GRMZM2G476810, GRMZM2G325513, GRMZM2G118800, GRMZM2G164868, GRMZM2G580389, GRMZM2G173636, GRMZM2G079891, GRMZM2G035741, GRMZM2G177532, GRMZM2G017550, GRMZM2G457909, AC214765.3_FG001,
GRMZM2G135904, GRMZM2G074162, GRMZM2G054139, GRMZM5G870959, GRMZM2G126453, GRMZM2G098815, GRMZM2G179758, GRMZM2G397002, GRMZM2G045976, GRMZM2G412611, GRMZM5G815323, GRMZM2G101179, GRMZM2G356534, GRMZM2G410975, GRMZM2G053955, GRMZM2G057416, GRMZM2G002630, GRMZM2G125138, GRMZM2G180697, GRMZM2G026015, GRMZM2G472236, GRMZM2G021110, GRMZM2G135706, GRMZM2G398407, GRMZM5G877985,
GRMZM2G161302, GRMZM2G117392, GRMZM2G702773, GRMZM2G435642, GRMZM2G111407, ga3ox2, GRMZM2G416024, GRMZM2G084586, GRMZM2G424628, GRMZM2G100457, GRMZM2G413887, GRMZM2G157127, GRMZM2G311233, GRMZM2G340935, GRMZM2G132093, GRMZM2G146847, GRMZM2G134889, AC189048.2_FG001, GRMZM2G008556, GRMZM5G819807, GRMZM2G324478, GRMZM2G135381, AC177899.2_FG012, GRMZM2G071771, GRMZM2G177535,
GRMZM2G031364, GRMZM2G039113, AC233935.1_FG005, GRMZM2G073840, GRMZM2G090788, GRMZM2G057451, GRMZM2G015989, GRMZM2G173521, GRMZM2G437445, GRMZM2G123595, GRMZM2G571251, AC209208.3_FG004, GRMZM2G169747, GRMZM2G003167, GRMZM2G330229, GRMZM2G036759, GRMZM2G445100, GRMZM2G353266, GRMZM2G178169, GRMZM2G063253, GRMZM2G119230, GRMZM2G304403, GRMZM2G136884, GRMZM2G331217, GRMZM2G701045,
GRMZM2G165220, GRMZM2G127883, GRMZM2G131784, GRMZM2G374084, GRMZM2G111657, GRMZM2G379437, GRMZM2G056078, GRMZM2G080828, GRMZM2G106061, GRMZM2G088689, GRMZM2G029783, GRMZM2G114371, GRMZM2G052586, GRMZM2G015285, GRMZM2G391339, GRMZM2G701609, GRMZM2G152688, AC200228.4_FG001, GRMZM2G703856, GRMZM2G121621, GRMZM2G399396, GRMZM2G116908, GRMZM2G123973, AC214602.3_FG012, GRMZM2G101635,
GRMZM2G702422, GRMZM2G150474, GRMZM2G390109, GRMZM2G098696, GRMZM2G110558, GRMZM2G104649, GRMZM2G458548, GRMZM2G144245, GRMZM2G179703, GRMZM2G180979, GRMZM2G066485, GRMZM2G160324, GRMZM2G000127, GRMZM2G098438, GRMZM2G112149, GRMZM2G372477, GRMZM2G004592, GRMZM2G121302, GRMZM2G141399, GRMZM2G017254, GRMZM2G075630, GRMZM2G700437, GRMZM2G092296, GRMZM2G032047, GRMZM2G083408,
AC196161.3_FG002, GRMZM2G170351, GRMZM2G123029, GRMZM2G049609, GRMZM2G030341, GRMZM2G374881, GRMZM2G467466, AC191575.2_FG001, AC191246.3_FG006, GRMZM2G023760, GRMZM2G178215, GRMZM2G133023, GRMZM2G075524, GRMZM2G114588, GRMZM2G423111, GRMZM5G881387, GRMZM2G324973, GRMZM2G122935, GRMZM2G362295, GRMZM2G008607, GRMZM2G005028, GRMZM5G899188, GRMZM2G508335, GRMZM2G703995, GRMZM2G161553,
GRMZM2G023232, GRMZM2G079082, GRMZM2G028014, GRMZM2G178287, GRMZM2G029798, GRMZM5G834518, GRMZM2G118037, GRMZM2G052483, GRMZM2G475505, GRMZM2G120717, GRMZM2G113592, GRMZM2G134419, GRMZM5G871827, GRMZM2G087463, AC185475.3_FG001, GRMZM2G409956, GRMZM2G113421, GRMZM2G080390, GRMZM2G330792, GRMZM2G337815, GRMZM2G177561, GRMZM2G701047, GRMZM2G350410, GRMZM2G336680, AC208204.3_FG006,
GRMZM2G060986, GRMZM5G889644, GRMZM2G357455, GRMZM2G122498, GRMZM2G070784, GRMZM2G180625, GRMZM2G417004, AC177920.3_FG008, GRMZM2G304687, GRMZM2G481529, GRMZM2G434173, GRMZM2G109032, GRMZM2G394300, GRMZM2G168326, GRMZM2G015441, GRMZM2G370991, GRMZM2G067553, AC187080.3_FG007, AC190496.1_FG002, GRMZM2G028986, GRMZM2G141499, GRMZM2G087383, GRMZM2G048843, GRMZM2G013176, GRMZM5G812555,
GRMZM2G441254, GRMZM2G061023, GRMZM2G127609, GRMZM2G031308, GRMZM2G041797, GRMZM2G120495, GRMZM2G118786, AC196206.3_FG007, GRMZM2G053511, GRMZM2G428201, GRMZM2G354579, GRMZM2G144653, GRMZM2G462062, GRMZM2G456023, GRMZM2G141903, GRMZM2G152599, GRMZM2G426229, GRMZM2G414460, GRMZM2G469812, GRMZM2G415007, GRMZM2G511913, GRMZM2G340656, AC152495.1_FG011, GRMZM2G107645, dhar3,
GRMZM2G022892, GRMZM2G368765, AC210961.3_FG005, GRMZM2G095392, GRMZM2G034410, GRMZM2G055124, GRMZM2G095363, GRMZM5G868273, GRMZM2G366647, GRMZM2G131431, GRMZM2G084261, GRMZM2G119749, GRMZM2G098739, GRMZM2G135186, GRMZM2G701394, GRMZM2G127040, GRMZM2G005954, GRMZM2G163658, GRMZM2G004955, GRMZM2G362163, GRMZM2G473138, AC199526.5_FG001, GRMZM2G099474, GRMZM2G041039, GRMZM2G300437,
GRMZM2G086887, GRMZM2G035853, GRMZM2G320325, GRMZM2G361842, GRMZM2G010037, GRMZM2G437113, GRMZM2G142875, GRMZM2G162316, GRMZM2G158130, GRMZM2G352108, GRMZM2G702113, GRMZM2G069651, GRMZM2G005256, GRMZM2G070369, GRMZM2G161908, GRMZM5G849530, GRMZM2G146130, AC213668.4_FG008, GRMZM2G306679, AC209062.3_FG002, AC183888.4_FG008, GRMZM2G136185, GRMZM2G438202, GRMZM2G374302, GRMZM5G874500,
GRMZM2G428098, GRMZM2G121117, GRMZM5G874903, GRMZM2G009681, GRMZM2G012631, GRMZM2G116629, GRMZM2G472651, GRMZM2G701972, GRMZM2G052908, GRMZM2G171229, GRMZM2G053420, GRMZM2G131907, GRMZM5G862565, GRMZM2G134806, GRMZM2G156099, GRMZM2G009690, GRMZM2G166330, GRMZM2G400268, GRMZM2G071475, GRMZM2G042782, AC198398.3_FG003, GRMZM2G481210, GRMZM2G055621, GRMZM2G156506, GRMZM5G889859,
GRMZM2G049902, GRMZM2G091003, AC210013.4_FG008, GRMZM2G103841, GRMZM2G136268, GRMZM2G030556, GRMZM2G000052, AC194402.2_FG003, GRMZM2G058032, GRMZM2G134985, GRMZM2G129140, GRMZM2G069016, GRMZM2G027193, GRMZM2G065622, GRMZM2G150776, AC216886.3_FG002, GRMZM2G381514, GRMZM2G130401, GRMZM2G117329, GRMZM2G147884, GRMZM2G146553, AC233926.1_FG002, GRMZM2G173700, GRMZM2G121683, GRMZM2G070360,
GRMZM2G109291, GRMZM2G007276, GRMZM2G011436, GRMZM2G333579, GRMZM2G161938, GRMZM2G176340, GRMZM2G071448, AC195826.2_FG006, GRMZM2G112129, GRMZM2G132000, GRMZM2G065696, GRMZM2G030194, GRMZM2G085587, GRMZM2G480356, GRMZM2G065532, GRMZM2G702471, GRMZM2G135960, GRMZM2G167914, GRMZM2G301853, AC200881.4_FG002, GRMZM2G477694, GRMZM2G397260, GRMZM2G413315, GRMZM5G839812, GRMZM2G106790,
GRMZM2G055578, GRMZM2G159908, GRMZM2G044720, GRMZM2G045779, GRMZM2G029845, GRMZM2G100873, GRMZM2G479260, GRMZM2G368086, GRMZM2G140667, GRMZM5G863784, GRMZM2G153378, GRMZM2G175065, GRMZM2G159724, GRMZM2G381402, GRMZM2G049675, GRMZM2G042146
